Organism: Stutzerimonas zhaodongensis. Proteins placed by automatic annotation (unreviewed entries).

Member: aconitate hydratase (EC 4.2.1.3); 2-methylisocitrate dehydratase (EC 4.2.1.99). Genes: acnB (EA797_17235, A0A3M2HF95)
  citrate = D-threo-isocitrate [RHEA:10336]
  (2S,3R)-3-hydroxybutane-1,2,3-tricarboxylate = 2-methyl-cis-aconitate + H2O [RHEA:17941]
Member: methylisocitrate lyase (EC 4.1.3.30). Genes: prpB (EA797_04805, A0A3M2I1K4)
  (2S,3R)-3-hydroxybutane-1,2,3-tricarboxylate = pyruvate + succinate [RHEA:16809]

Pathway: propanoate degradation (organic acid metabolism) in Stutzerimonas zhaodongensis.
